Disease: autosomal dominant intellectual developmental disorder 42
Species: Mus musculus
Database: Rat Genome Database disease ontology annotations
Description: An autosomal dominant intellectual developmental disorder that has material basis in an autosomal dominant mutation of the GNB1 gene on chromosome 1p36.33.
Identifier: DOID:0070072
Synonyms: autosomal dominant mental retardation 42; autosomal dominant non-syndromic intellectual disability 42; GLOBAL DEVELOPMENTAL DELAY-NEURO-OPHTHALMOLOGICAL ABNORMALITIES-SEIZURES-INTELLECTUAL DISABILITY SYNDROME; INTELLECTUAL DISABILITY, AUTOSOMAL DOMINANT 42; MRD42
Parent terms: is a autosomal dominant intellectual developmental disorder
Evidence codes: ISO sequence orthology

Genes annotated directly (1):
- Gnb1 (guanine nucleotide binding protein (G protein), beta 1): ISO from OMIM; ISO from ClinVar PMID:19344873
